Xylan degradation in Pedobacter terrae

Class: Glycan degradation. Proteins placed by automatic annotation (unreviewed entries).

Other members. Genes: SAMN05421827_14110 (A0A1G8ELV6)
